A KEGG organism pathway
Organism: Roseicyclus elongatus (Prokaryotes > Bacteria > Alphaproteobacteria > Roseicyclus)
The steps and any description are KEGG's general ones. This genome's genes are matched to them by orthology.

## Reactions
* D-Glucose 1-phosphate => dTDP-glucose. dTTP + D-Glucose 1-phosphate <=> Diphosphate + dTDP-glucose (R02328, EC 2.7.7.24). Catalysed by glucose-1-phosphate thymidylyltransferase: roselon_01345.
* dTDP-glucose => dTDP-4-oxo-6-deoxy-D-glucose. dTDP-glucose <=> dTDP-4-oxo-6-deoxy-D-glucose + H2O (R06513, EC 4.2.1.46). Catalysed by dTDP-glucose 4,6-dehydratase: roselon_00623.

This pathway is Acarbose and validamycin biosynthesis - Roseicyclus elongatus.
KEGG pathway red00525
Class: Metabolism > Biosynthesis of other secondary metabolites
